Organism: Ramlibacter tataouinensis TTB310, genome GCF_000215705.1 (Betaproteobacteria); 16 of 20 orthologous groups of one pathway present.

- PurF, Glutamine phosphoribosylpyrophosphate amidotransferase (COG0034; EC 2.4.2.14): RTA_RS05475 (WP_013900387.1, 508 aa)
- PurD, Phosphoribosylamine-glycine ligase (COG0151; EC 6.3.4.13): RTA_RS10850 (WP_013901446.1, 426 aa)
- PurN, Folate-dependent phosphoribosylglycinamide formyltransferase (COG0299; EC 2.1.2.2): RTA_RS16220 (WP_013902515.1, 196 aa)
- PurU, Formyltetrahydrofolate hydrolase (COG0788; EC 3.5.1.10): RTA_RS18745 (WP_013903005.1, 282 aa)
- PurL1, Phosphoribosylformylglycinamidine (FGAM) synthase, synthetase domain (COG0046; EC 6.3.5.3): RTA_RS10415 (WP_013901358.1, 1336 aa)
- PurL2, Phosphoribosylformylglycinamidine (FGAM) synthase, glutamine amidotransferase domain (COG0047; EC 6.3.5.3): RTA_RS10415 (WP_013901358.1, 1336 aa)
- PurM, Phosphoribosylaminoimidazole (AIR) synthetase (COG0150; EC 6.3.3.1): RTA_RS14245 (WP_013902115.1, 344 aa)
- PurK, Phosphoribosylaminoimidazole carboxylase (NCAIR synthetase) (COG0026; EC 6.3.4.18): RTA_RS18805 (WP_013903018.1, 391 aa)
- PurE, Phosphoribosylcarboxyaminoimidazole (NCAIR) mutase (COG0041; EC 5.4.99.18): RTA_RS18810 (WP_013903019.1, 176 aa)
- PurC, Phosphoribosylaminoimidazole-succinocarboxamide (SAICAR) synthase (COG0152; EC 6.3.2.6): RTA_RS18830 (WP_013903023.1, 302 aa)
- PurB, Adenylosuccinate lyase (COG0015; EC 4.3.2.2): RTA_RS19055 (WP_041675769.1, 459 aa)
- PurH, Phosphoribosylaminoimidazolecarboxamide formyltransferase (AICAR transformylase) (COG0138; EC 2.1.2.3): RTA_RS17515 (WP_013902768.1, 523 aa)
- PurA, Adenylosuccinate synthase (COG0104; EC 6.3.4.4): RTA_RS09770 (WP_013901228.1, 443 aa)
- GuaB, IMP dehydrogenase/GMP reductase (COG0516; EC 1.1.1.205): RTA_RS06520 (WP_013900595.1, 325 aa), RTA_RS10110 (WP_013901294.1, 490 aa)
- GuaA1, GMP synthase, glutamine amidotransferase domain (COG0518; EC 6.3.5.2): RTA_RS10125 (WP_013901297.1, 537 aa)
- GuaA2, GMP synthase, PP-ATPase domain/subunit (COG0519; EC 6.3.5.2): RTA_RS10125 (WP_013901297.1, 537 aa)
Not found in this genome: PurT (COG0027), PurS (COG1828), PurP (COG1759), PurO (COG3363)

Pathway or system: Purine biosynthesis.
